# Multi-process regulation > TOR (Target Of Rapamycin) signalling > TOR kinase substrates > S6K-dependent protein translation regulator (MRF)

Organism: Beta vulgaris
Source: MapMan bin assignment (PLAZA 5.0)

Genes assigned to this bin (2):
- EL10Ac1g01636
- EL10Ac7g18050

Identifier: 27.10.2.2
Parent bin: Multi-process regulation > TOR (Target Of Rapamycin) signalling > TOR kinase substrates
